Streptomycin biosynthesis - Candidatus Kirkpatrickella diaphorinae
KEGG pathway kdp00521
Organism: Candidatus Kirkpatrickella diaphorinae (Prokaryotes > Bacteria > Alphaproteobacteria > Kirkpatrickella)
The steps and any description are KEGG's general ones. This genome's genes are matched to them by orthology.
Class: Metabolism > Biosynthesis of other secondary metabolites

dTDP-L-Rha biosynthesis, Glc-1P => dTDP-L-Rha (module M00793, complete in this genome)
Step 1: D-Glucose 1-phosphate => dTDP-glucose. dTTP + D-Glucose 1-phosphate <=> Diphosphate + dTDP-glucose (R02328, EC 2.7.7.24). Catalysed by glucose-1-phosphate thymidylyltransferase: rfbA (N5W20_00010).
Step 2: dTDP-glucose => dTDP-4-oxo-6-deoxy-D-glucose. dTDP-glucose <=> dTDP-4-oxo-6-deoxy-D-glucose + H2O (R06513, EC 4.2.1.46). Catalysed by dTDP-glucose 4,6-dehydratase: rfbB (N5W20_00005).
Step 3: dTDP-4-oxo-6-deoxy-D-glucose <=> dTDP-4-dehydro-beta-L-rhamnose (R06514, EC 5.1.3.13). Catalysed by dTDP-4-dehydrorhamnose 3,5-epimerase: rfbC (N5W20_00015).
Step 4: dTDP-4-dehydro-beta-L-rhamnose => dTDP-L-rhamnose. dTDP-L-rhamnose + NADP+ <=> dTDP-4-dehydro-beta-L-rhamnose + NADPH + H+ (R02777, EC 1.1.1.133). Catalysed by dTDP-4-dehydrorhamnose reductase: rfbD (N5W20_00020).

Further reactions
- D-Glucose 1-phosphate <=> D-Glucose 6-phosphate (R08639, EC 5.4.2.2). Catalysed by phosphoglucomutase: pgm (N5W20_07125).
- 1D-myo-Inositol 3-phosphate => myo-Inositol. 1D-myo-Inositol 3-phosphate + H2O <=> myo-Inositol + Orthophosphate (R01187, EC 3.1.3.25). Catalysed by myo-inositol-1(or 4)-monophosphatase: N5W20_01600, N5W20_09505.
- D-Glucose => D-Glucose 6-phosphate. ATP + D-Glucose <=> ADP + D-Glucose 6-phosphate (R00299, EC 2.7.1.2). Catalysed by glucokinase: glk (N5W20_02880).

Modules complete in this genome
- dTDP-L-Rha biosynthesis, Glc-1P => dTDP-L-Rha (M00793)
